One subsystem of AGORA2 Enterococcus gallinarum ERR2221347, a genome-scale metabolic model of Enterococcus gallinarum ERR2221347, version 2.01: 11 reactions and 16 genes.

1. D-Fructose 1-Phosphate D-Glyceraldehyde-3-Phosphate-Lyase, EC 4.1.2.13
   D-Fructose 1-phosphate <=> Dihydroxyacetone phosphate + D-Glyceraldehyde  (cytosol)
   Genes: ERR2221347.contigs.RAST.CDS.472 or ERR2221347.contigs.RAST.CDS.1909
   Rhea 30854; KEGG R02568; MetaNetX MNXR99460

2. Hexokinase (D-Mannose:ATP), EC 2.7.1.1, 2.7.1.7
   ATP + D-Mannose => ADP + H+ + D-Mannose 6-phosphate  (cytosol)
   Rhea 11031; KEGG R01326; MetaNetX MNXR95795

3. Mannose-6-Phosphate Isomerase, EC 5.3.1.8
   D-Mannose 6-phosphate <=> D-Fructose 6-phosphate  (cytosol)
   Genes: (ERR2221347.contigs.RAST.CDS.215 or ERR2221347.contigs.RAST.CDS.2087) or ERR2221347.contigs.RAST.CDS.1037
   KEGG R01819; MetaNetX MNXR101382

4. D-Fructose-6-phosphate D-erythrose-4-phosphate-lyase, EC 4.1.2.22
   D-Fructose 6-phosphate + phosphate => Acetyl phosphate + D-Erythrose 4-phosphate + H2O  (cytosol)
   Genes: ERR2221347.contigs.RAST.CDS.2116
   MetaNetX MNXR84793

5. mannitol-1-phosphate 5-dehydrogenase, EC 1.1.1.17
   D-Mannitol 1-phosphate + NAD+ <=> D-Fructose 6-phosphate + H+ + NADH  (cytosol)
   Genes: ERR2221347.contigs.RAST.CDS.547
   MetaNetX MNXR83262

6. Phosphomannomutase, EC 5.4.2.8
   D-Mannose 1-phosphate <=> D-Mannose 6-phosphate  (cytosol)
   Genes: ERR2221347.contigs.RAST.CDS.816 or ERR2221347.contigs.RAST.CDS.1072
   Rhea 11143; KEGG R01818; MetaNetX MNXR101729

7. Alpha-galactosidase (EC 3.2.1.22)
   H2O + mannotriose (beta-1,4) <=> D-Galactose + Melibiose  (cytosol)
   Genes: ERR2221347.contigs.RAST.CDS.2992 or ERR2221347.contigs.RAST.CDS.3055
   MetaNetX MNXR79744

8. D-Turanose transport via ABC system
   ATP [cytosol] + H2O [cytosol] + D-Turanose [extracellular space] => ADP [cytosol] + H+ [cytosol] + phosphate [cytosol] + D-Turanose [cytosol]

9. D-Turanose degradation
   H2O + D-Turanose => D-Fructose + D-glucose  (cytosol)

10. Hexokinase (D-Fructose:ATP), EC 2.7.1.1, 2.7.1.4
   ATP + D-Fructose => ADP + D-Fructose 6-phosphate + H+  (cytosol)
   Genes: ERR2221347.contigs.RAST.CDS.963 or ERR2221347.contigs.RAST.CDS.235 or ERR2221347.contigs.RAST.CDS.3036 or ERR2221347.contigs.RAST.CDS.649
   KEGG R00867; MetaNetX MNXR100614

11. xylose isomerase, EC 5.3.1.5
   D-glucose <=> D-Fructose  (cytosol)
   Genes: ERR2221347.contigs.RAST.CDS.976
   MetaNetX MNXR93649

Genes: ERR2221347.contigs.RAST.CDS.2116, ERR2221347.contigs.RAST.CDS.472, ERR2221347.contigs.RAST.CDS.1909, ERR2221347.contigs.RAST.CDS.963, ERR2221347.contigs.RAST.CDS.235, ERR2221347.contigs.RAST.CDS.3036, ERR2221347.contigs.RAST.CDS.649, ERR2221347.contigs.RAST.CDS.547, ERR2221347.contigs.RAST.CDS.215, ERR2221347.contigs.RAST.CDS.2087, ERR2221347.contigs.RAST.CDS.1037, ERR2221347.contigs.RAST.CDS.2992, ERR2221347.contigs.RAST.CDS.3055, ERR2221347.contigs.RAST.CDS.816, ERR2221347.contigs.RAST.CDS.1072, ERR2221347.contigs.RAST.CDS.976

Subsystem: Fructose and mannose metabolism